Organism: Digitaria exilis
Source: MapMan bin assignment (PLAZA 5.0)

Genes assigned to this bin (26):
Dexi1A01G0001330, Dexi1A01G0029660, Dexi1B01G0001320, Dexi1B01G0028530, Dexi2A01G0000210, Dexi2A01G0018130, Dexi2A01G0018140, Dexi2A01G0018150, Dexi2A01G0018160, Dexi2A01G0028360, Dexi2B01G0000180, Dexi2B01G0017040, Dexi2B01G0017050, Dexi2B01G0017060, Dexi2B01G0027180, Dexi4A01G0006590, Dexi4A01G0013210, Dexi4A01G0020970, Dexi4A01G0020980, Dexi4B01G0006890, Dexi4B01G0006900, Dexi4B01G0013270, Dexi4B01G0020400, Dexi4B01G0020410, Dexi7A01G0016860,
Dexi7B01G0017320

MapMan bin: Solute transport > channels > ligand-gated cation channel (GLR)
Identifier: 24.3.9
Parent bin: Solute transport > channels
